EMBL GEMs Phycicoccus dokdonensis DSM 22329: Membrane Lipid Metabolism
Organism: Phycicoccus dokdonensis DSM 22329
52 reactions and 21 genes.
The model file names no subsystems; reactions are grouped by the subsystem or pathway that their identifiers have in BiGG, VMH, KEGG or MetaCyc, so a group may be only a fragment of its pathway.

reaction | equation | compartment | EC | gene rule | PMID
ACOAD1f: Acyl-CoA dehydrogenase (butanoyl-CoA) | Butanoyl-CoA + Flavin adenine dinucleotide oxidized <=> Crotonoyl-CoA + Flavin adenine dinucleotide reduced | cytosol | 1.3.99.3 | WP_091780127.1 or WP_091781903.1 or WP_091784676.1 or WP_091790055.1 | -
ECOAH1: 3-hydroxyacyl-CoA dehydratase (3-hydroxybutanoyl-CoA) | (S)-3-Hydroxybutanoyl-CoA <=> Crotonoyl-CoA + H2O | cytosol | 4.2.1.55 | WP_091780231.1 or WP_091781863.1 or WP_091782606.1 or WP_091784197.1 or WP_091784694.1 | -
ACOAD2f: Acyl-CoA dehydrogenase (hexanoyl-CoA) | Flavin adenine dinucleotide oxidized + Hexanoyl-CoA (n-C6:0CoA) <=> Flavin adenine dinucleotide reduced + Trans-Hex-2-enoyl-CoA | cytosol | 1.3.99.3 | WP_091780127.1 or WP_091781903.1 or WP_091784676.1 or WP_091790055.1 | -
ECOAH2: 3-hydroxyacyl-CoA dehydratase (3-hydroxyhexanoyl-CoA) | (S)-3-Hydroxyhexanoyl-CoA <=> H2O + Trans-Hex-2-enoyl-CoA | cytosol | 4.2.1.74 | WP_091780231.1 or WP_091781863.1 or WP_091782606.1 or WP_091784197.1 | -
ACOAD3f: Acyl-CoA dehydrogenase (octanoyl-CoA) | Flavin adenine dinucleotide oxidized + Octanoyl-CoA (n-C8:0CoA) <=> Flavin adenine dinucleotide reduced + Trans-Oct-2-enoyl-CoA | cytosol | 1.3.99.3 | WP_091780127.1 or WP_091781903.1 or WP_091784676.1 or WP_091790055.1 | -
ECOAH3: 3-hydroxyacyl-CoA dehydratase (3-hydroxyoctanoyl-CoA) | (S)-3-Hydroxyoctanoyl-CoA <=> H2O + Trans-Oct-2-enoyl-CoA | cytosol | 4.2.1.74 | WP_091780231.1 or WP_091781863.1 or WP_091782606.1 or WP_091784197.1 | -
ACOAD5f: Acyl-CoA dehydrogenase (dodecanoyl-CoA) | Dodecanoyl-CoA (n-C12:0CoA) + Flavin adenine dinucleotide oxidized => Trans-Dodec-2-enoyl-CoA + Flavin adenine dinucleotide reduced | cytosol | 1.3.99.3 | WP_091780127.1 or WP_091781903.1 or WP_091784676.1 or WP_091790055.1 | -
ECOAH5: 3-hydroxyacyl-CoA dehydratase (3-hydroxydodecanoyl-CoA) | (S)-3-Hydroxydodecanoyl-CoA <=> Trans-Dodec-2-enoyl-CoA + H2O | cytosol | 4.2.1.74 | WP_091780231.1 or WP_091781863.1 or WP_091782606.1 or WP_091784197.1 | -
ACOAD6f: Acyl-CoA dehydrogenase (tetradecanoyl-CoA) | Flavin adenine dinucleotide oxidized + Tetradecanoyl-CoA (n-C14:0CoA) <=> Flavin adenine dinucleotide reduced + Trans-Tetradec-2-enoyl-CoA | cytosol | 1.3.99.3 | WP_091780127.1 or WP_091781903.1 or WP_091784676.1 or WP_091790055.1 | -
CTECOAI6: 3-cis-2-trans-enoyl-CoA isomerase | Tetradecenoyl-CoA (n-C14:1CoA) <=> Trans-Tetradec-2-enoyl-CoA | cytosol | 5.3.3.8 | WP_091780231.1 or WP_091781863.1 or WP_091782606.1 or WP_091784197.1 | -
ECOAH6: 3-hydroxyacyl-CoA dehydratase (3-hydroxytetradecanoyl-CoA) | (S)-3-Hydroxytetradecanoyl-CoA <=> H2O + Trans-Tetradec-2-enoyl-CoA | cytosol | 4.2.1.74 | WP_091780231.1 or WP_091781863.1 or WP_091782606.1 or WP_091784197.1 | -
ACOAD8f: Acyl-CoA dehydrogenase (octadecanoyl-CoA) | Flavin adenine dinucleotide oxidized + Stearoyl-CoA (n-C18:0CoA) <=> Flavin adenine dinucleotide reduced + Trans-Octadec-2-enoyl-CoA | cytosol | - | WP_091780127.1 or WP_091781903.1 or WP_091784676.1 or WP_091790055.1 | -
CTECOAI8: 3-cis-2-trans-enoyl-CoA isomerase | Octadecenoyl-CoA (n-C18:1CoA) <=> Trans-Octadec-2-enoyl-CoA | cytosol | 5.3.3.8 | WP_091780231.1 or WP_091781863.1 or WP_091782606.1 or WP_091784197.1 | -
ECOAH8: 3-hydroxyacyl-CoA dehydratase (3-hydroxyoctadecanoyl-CoA) | (S)-3-Hydroxyoctadecanoyl-CoA <=> H2O + Trans-Octadec-2-enoyl-CoA | cytosol | 4.2.1.134 | WP_091780231.1 or WP_091781863.1 or WP_091782606.1 or WP_091784197.1 | -
CTECOAI7: 3-cis-2-trans-enoyl-CoA isomerase | Hexadecenoyl-CoA (n-C16:1CoA) <=> Trans-Hexadec-2-enoyl-CoA | cytosol | 5.3.3.8 | WP_091780231.1 or WP_091781863.1 or WP_091782606.1 or WP_091784197.1 | -
ACOAD7f: Acyl-CoA dehydrogenase (hexadecanoyl-CoA) | Flavin adenine dinucleotide oxidized + Palmitoyl-CoA (n-C16:0CoA) <=> Flavin adenine dinucleotide reduced + Trans-Hexadec-2-enoyl-CoA | cytosol | 1.3.99.3 | WP_091780127.1 or WP_091781903.1 or WP_091784676.1 or WP_091790055.1 | -
ECOAH7: 3-hydroxyacyl-CoA dehydratase (3-hydroxyhexadecanoyl-CoA) | (S)-3-Hydroxyhexadecanoyl-CoA <=> H2O + Trans-Hexadec-2-enoyl-CoA | cytosol | 4.2.1.74 | WP_091780231.1 or WP_091781863.1 or WP_091782606.1 or WP_091784197.1 | -
ACACT1r: Acetyl-CoA C-acetyltransferase | 2 Acetyl-CoA <=> Acetoacetyl-CoA + Coenzyme A | cytosol | 2.3.1.9 | WP_091781866.1 or WP_091782086.1 or WP_091782849.1 or WP_091784306.1 or WP_091785251.1 | -
HACD1: 3-hydroxyacyl-CoA dehydrogenase (acetoacetyl-CoA) | Acetoacetyl-CoA + H+ + Nicotinamide adenine dinucleotide - reduced <=> (S)-3-Hydroxybutanoyl-CoA + Nicotinamide adenine dinucleotide | cytosol | 1.1.1.35 | WP_091780546.1 or WP_091781863.1 or WP_091790216.1 | -
HACD1i: 3-hydroxyacyl-CoA dehydrogenase (acetoacetyl-CoA) | (S)-3-Hydroxybutanoyl-CoA + Nicotinamide adenine dinucleotide => Acetoacetyl-CoA + H+ + Nicotinamide adenine dinucleotide - reduced | cytosol | 1.1.1.35 | WP_091781863.1 or WP_091785830.1 | -
KAT1: 3-ketoacyl-CoA thiolase | Acetoacetyl-CoA + Coenzyme A => 2 Acetyl-CoA | cytosol | 2.3.1.9 | WP_091781866.1 or WP_091782086.1 or WP_091785251.1 | -
ACACT2r: Acetyl-CoA C-acyltransferase (butanoyl-CoA) (r) | Acetyl-CoA + Butanoyl-CoA <=> 3-Oxohexanoyl-CoA + Coenzyme A | cytosol | 2.3.1.9 | WP_091781866.1 or WP_091782086.1 or WP_091785251.1 | -
HACD2: 3-hydroxyacyl-CoA dehydrogenase (3-oxohexanoyl-CoA) | 3-Oxohexanoyl-CoA + H+ + Nicotinamide adenine dinucleotide - reduced <=> (S)-3-Hydroxyhexanoyl-CoA + Nicotinamide adenine dinucleotide | cytosol | 1.1.1.35 | WP_091780546.1 or WP_091781863.1 or WP_091790216.1 | -
HACD2i: 3-hydroxyacyl-CoA dehydrogenase (3-oxohexanoyl-CoA) | (S)-3-Hydroxyhexanoyl-CoA + Nicotinamide adenine dinucleotide => 3-Oxohexanoyl-CoA + H+ + Nicotinamide adenine dinucleotide - reduced | cytosol | 1.1.1.35 | WP_091781863.1 or WP_091785830.1 | -
ACACT3r: Acetyl-CoA C-acyltransferase (hexanoyl-CoA) (r) | Acetyl-CoA + Hexanoyl-CoA (n-C6:0CoA) <=> 3-Oxooctanoyl-CoA + Coenzyme A | cytosol | 2.3.1.9 | WP_091781866.1 or WP_091782086.1 or WP_091785251.1 | -
HACD3: 3-hydroxyacyl-CoA dehydrogenase (3-oxooctanoyl-CoA) | 3-Oxooctanoyl-CoA + H+ + Nicotinamide adenine dinucleotide - reduced <=> (S)-3-Hydroxyoctanoyl-CoA + Nicotinamide adenine dinucleotide | cytosol | 1.1.1.35 | WP_091780546.1 or WP_091781863.1 or WP_091790216.1 | -
HACD3i: 3-hydroxyacyl-CoA dehydrogenase (3-oxooctanoyl-CoA) | (S)-3-Hydroxyoctanoyl-CoA + Nicotinamide adenine dinucleotide => 3-Oxooctanoyl-CoA + H+ + Nicotinamide adenine dinucleotide - reduced | cytosol | 1.1.1.35 | WP_091781863.1 or WP_091785830.1 | -
ACACT4r: Acetyl-CoA C-acyltransferase (octanoyl-CoA) (r) | Acetyl-CoA + Octanoyl-CoA (n-C8:0CoA) <=> 3-Oxodecanoyl-CoA + Coenzyme A | cytosol | 2.3.1.9 | WP_091781866.1 or WP_091782086.1 or WP_091785251.1 | -
HACD4: 3-hydroxyacyl-CoA dehydrogenase (3-oxodecanoyl-CoA) | 3-Oxodecanoyl-CoA + H+ + Nicotinamide adenine dinucleotide - reduced <=> (S)-3-Hydroxydecanoyl-CoA + Nicotinamide adenine dinucleotide | cytosol | 1.1.1.35 | WP_091780546.1 or WP_091781863.1 or WP_091790216.1 | -
ECOAH4: 3-hydroxyacyl-CoA dehydratase (3-hydroxydecanoyl-CoA) | (S)-3-Hydroxydecanoyl-CoA <=> Trans-Dec-2-enoyl-CoA + H2O | cytosol | 4.2.1.74 | WP_091780231.1 or WP_091781863.1 or WP_091782606.1 or WP_091784197.1 | -
ACOAD4f: Acyl-CoA dehydrogenase (decanoyl-CoA) | Decanoyl-CoA (n-C10:0CoA) + Flavin adenine dinucleotide oxidized <=> Trans-Dec-2-enoyl-CoA + Flavin adenine dinucleotide reduced | cytosol | 1.3.99.3 | WP_091780127.1 or WP_091781903.1 or WP_091784676.1 or WP_091790055.1 | -
HACD4i: 3-hydroxyacyl-CoA dehydrogenase (3-oxodecanoyl-CoA) | (S)-3-Hydroxydecanoyl-CoA + Nicotinamide adenine dinucleotide => 3-Oxodecanoyl-CoA + H+ + Nicotinamide adenine dinucleotide - reduced | cytosol | 1.1.1.35 | WP_091781863.1 or WP_091785830.1 | -
ACACT6r: Acetyl-CoA C-acyltransferase (dodecanoyl-CoA) (r) | Acetyl-CoA + Dodecanoyl-CoA (n-C12:0CoA) <=> 3-Oxotetradecanoyl-CoA + Coenzyme A | cytosol | 2.3.1.9 | WP_091781866.1 or WP_091782086.1 or WP_091785251.1 | -
HACD6: 3-hydroxyacyl-CoA dehydrogenase (3-oxotetradecanoyl-CoA) | 3-Oxotetradecanoyl-CoA + H+ + Nicotinamide adenine dinucleotide - reduced <=> (S)-3-Hydroxytetradecanoyl-CoA + Nicotinamide adenine dinucleotide | cytosol | 1.1.1.35 | WP_091780546.1 or WP_091781863.1 or WP_091790216.1 | -
HACD6i: 3-hydroxyacyl-CoA dehydrogenase (3-oxotetradecanoyl-CoA) | (S)-3-Hydroxytetradecanoyl-CoA + Nicotinamide adenine dinucleotide => 3-Oxotetradecanoyl-CoA + H+ + Nicotinamide adenine dinucleotide - reduced | cytosol | 1.1.1.35 | WP_091781863.1 or WP_091785830.1 | -
ACACT7r: Acetyl-CoA C-acyltransferase (tetradecanoyl-CoA) (r) | Acetyl-CoA + Tetradecanoyl-CoA (n-C14:0CoA) <=> 3-Oxohexadecanoyl-CoA + Coenzyme A | cytosol | 2.3.1.9 | WP_091781866.1 or WP_091782086.1 or WP_091785251.1 | -
HACD7: 3-hydroxyacyl-CoA dehydrogenase (3-oxohexadecanoyl-CoA) | 3-Oxohexadecanoyl-CoA + H+ + Nicotinamide adenine dinucleotide - reduced <=> (S)-3-Hydroxyhexadecanoyl-CoA + Nicotinamide adenine dinucleotide | cytosol | 1.1.1.35 | WP_091780546.1 or WP_091781863.1 or WP_091790216.1 | -
HACD7i: 3-hydroxyacyl-CoA dehydrogenase (3-oxohexadecanoyl-CoA) | (S)-3-Hydroxyhexadecanoyl-CoA + Nicotinamide adenine dinucleotide => 3-Oxohexadecanoyl-CoA + H+ + Nicotinamide adenine dinucleotide - reduced | cytosol | 1.1.1.35 | WP_091781863.1 or WP_091785830.1 | -
ACACT8r: Acetyl-CoA acyltransferase (hexadecanoyl-CoA), (r) | 3-Oxooctadecanoyl-CoA + Coenzyme A <=> Acetyl-CoA + Palmitoyl-CoA (n-C16:0CoA) | cytosol | - | WP_091781866.1 or WP_091782086.1 or WP_091785251.1 | -
ACCOAC: Acetyl-CoA carboxylase | Acetyl-CoA + ATP + Bicarbonate => ADP + H+ + Malonyl-CoA + Phosphate | cytosol | 6.4.1.2 | - | -
MCOATA: Malonyl-CoA-ACP transacylase | Acyl carrier protein + Malonyl-CoA <=> Coenzyme A + Malonyl-[acyl-carrier protein] | cytosol | 2.3.1.86 | WP_091783362.1 | -
C120SN: Fatty acid biosynthesis (n-C12:0) | Acetoacetyl-ACP + 14 H+ + 4 Malonyl-[acyl-carrier protein] + 10 Nicotinamide adenine dinucleotide phosphate - reduced => 4 Acyl carrier protein + 4 CO2 + Dodecanoyl-ACP (n-C12:0ACP) + 5 H2O + 10 Nicotinamide adenine dinucleotide phosphate | cytosol | - | - | -
ACOATA: Acetyl-CoA ACP transacylase | Acyl carrier protein + Acetyl-CoA <=> Acetyl-ACP + Coenzyme A | cytosol | 2.3.1.86 | WP_091783369.1 or WP_091787723.1 | -
KAS14: Beta-ketoacyl-ACP synthase | Acetyl-ACP + H+ + Malonyl-[acyl-carrier protein] => Acyl carrier protein + Acetoacetyl-ACP + CO2 | cytosol | 2.3.1.86 | WP_091783369.1 | -
KAS16: 3-hydroxy-myristoyl-ACP synthesis | Dodecanoyl-ACP (n-C12:0ACP) + 2 H+ + Malonyl-[acyl-carrier protein] + Nicotinamide adenine dinucleotide phosphate - reduced => (R)-3-Hydroxytetradecanoyl-[acyl-carrier protein] + Acyl carrier protein + CO2 + Nicotinamide adenine dinucleotide phosphate | cytosol | - | WP_091782089.1 and WP_091783369.1 | -
KAS15: Beta-ketoacyl-ACP synthase (2) | Acetyl-CoA + H+ + Malonyl-[acyl-carrier protein] => Acetoacetyl-ACP + CO2 + Coenzyme A | cytosol | 2.3.1.180 | WP_091783369.1 or WP_091787723.1 | -
MACPD: Malonyl-ACP decarboxylase | H+ + Malonyl-[acyl-carrier protein] => Acetyl-ACP + CO2 | cytosol | 4.1.1.87 | WP_091783369.1 | -
ACACT5r: Acetyl-CoA C-acyltransferase (decanoyl-CoA) (r) | 3-Oxododecanoyl-CoA + Coenzyme A => Acetyl-CoA + Decanoyl-CoA (n-C10:0CoA) | cytosol | 2.3.1.9 | WP_091781866.1 or WP_091782086.1 or WP_091785251.1 | -
HACD5: 3-hydroxyacyl-CoA dehydrogenase (3-oxododecanoyl-CoA) | 3-Oxododecanoyl-CoA + H+ + Nicotinamide adenine dinucleotide - reduced <=> (S)-3-Hydroxydodecanoyl-CoA + Nicotinamide adenine dinucleotide | cytosol | 1.1.1.35 | WP_091780546.1 or WP_091781863.1 or WP_091790216.1 | -
HACD5i: 3-hydroxyacyl-CoA dehydrogenase (3-oxododecanoyl-CoA) | (S)-3-Hydroxydodecanoyl-CoA + Nicotinamide adenine dinucleotide => 3-Oxododecanoyl-CoA + H+ + Nicotinamide adenine dinucleotide - reduced | cytosol | 1.1.1.35 | WP_091781863.1 or WP_091785830.1 | -
HACD8: 3-hydroxyacyl-CoA dehydrogenase (3-oxooctadecanoyl-CoA), peroxisomal | 3-Oxooctadecanoyl-CoA + H+ + Nicotinamide adenine dinucleotide - reduced <=> (S)-3-Hydroxyoctadecanoyl-CoA + Nicotinamide adenine dinucleotide | cytosol | 1.1.1.35 | WP_091780546.1 or WP_091781863.1 or WP_091790216.1 | -
HACD8i: 3-hydroxyacyl-CoA dehydrogenase (3-oxooctadecanoyl-CoA) | (S)-3-Hydroxyoctadecanoyl-CoA + Nicotinamide adenine dinucleotide => 3-Oxooctadecanoyl-CoA + H+ + Nicotinamide adenine dinucleotide - reduced | cytosol | 1.1.1.35 | WP_091781863.1 | -